Organism: Levilactobacillus brevis ATCC 367. Proteins placed by automatic annotation (unreviewed entries).

Sub-pathway: 5-phospho-alpha-D-ribose 1-diphosphate from D-ribose 5-phosphate (route I)
Step 1 of 1: ribose-phosphate diphosphokinase (EC 2.7.6.1). Genes: prs (LVIS_1430, Q03QJ4), prs (LVIS_0476, Q03T38)
  D-ribose 5-phosphate + ATP = 5-phospho-alpha-D-ribose 1-diphosphate + AMP + H(+) [RHEA:15609]

Pathway: 5-phospho-alpha-D-ribose 1-diphosphate biosynthesis (metabolic intermediate biosynthesis) in Levilactobacillus brevis ATCC 367.
